Organism: Chenopodium quinoa
Source: MapMan bin assignment (MapMan store resource 546)

Genes assigned to this bin (2):
- aur62034127-ra
- aur62041290-ra

MapMan bin: DNA damage response > homologous recombination repair (HR) > single-strand annealing (SSA) pathway > protein factor (RAD51D)
Identifier: 14.3.6.2
Parent bin: DNA damage response > homologous recombination repair (HR) > single-strand annealing (SSA) pathway
